# beta-Lactam resistance - Pseudomonas tolaasii
KEGG pathway ptol01501
Organism: Pseudomonas tolaasii (Prokaryotes > Bacteria > other Gammaproteobacteria > Pseudomonas)
Projected from a reference pathway through KEGG orthologs, so not all of it need apply to this organism.
Only part of this genome's gene assignments is listed here.
Class: Human Diseases > Drug resistance: antimicrobial

Interactions and regulation (reference wiring, genes placed by orthology):
Key: -> activation, -| inhibition, => induced expression, =| repressed expression, --- binding, -+- dissociation, ..> indirect effect, -/- lost interaction, ... state change.
UDPMurNAc(oyl-L-Ala-D-gamma-Glu-L-Lys-D-Ala-D-Ala) -| I7845_12985 [ampR]
nagZ -| I7845_12985 [ampR] (indirect effect)
beta-Lactam antibiotics -| mrdA; I7845_04810 [ftsI]; the complex of I7845_06855 [acrB]/I7845_12170 [acrB] + adeC/I7845_18570 [oprM]

Genes:
nagZ (I7845_07715): beta-N-acetylhexosaminidase [K01207; EC 3.2.1.52]
I7845_04810: penicillin-binding protein 2 [K03587; EC 3.4.16.4]
mrdA (I7845_09520): penicillin-binding protein 2 [K05515; EC 3.4.16.4]
mrdA (I7845_25450): penicillin-binding protein 2 [K05515; EC 3.4.16.4]
I7845_12985: LysR family transcriptional regulator [K17850]
I7845_06855: efflux RND transporter permease subunit [K18138]
I7845_12170: multidrug efflux RND transporter permease subunit [K18138]
adeC (I7845_15735): AdeC/AdeK/OprM family multidrug efflux complex outer membrane factor [K18139]
I7845_18570: efflux transporter outer membrane subunit [K18139]
